Organism: Komagataeibacter diospyri. Proteins placed by automatic annotation (unreviewed entries).

Sub-pathway: XMP from xanthine
Step 1 of 1: xanthine phosphoribosyltransferase (EC 2.4.2.22); hypoxanthine phosphoribosyltransferase (EC 2.4.2.8). Genes: gpt (MSKU9_1160, A0A4P5NNH2)
  XMP + diphosphate = xanthine + 5-phospho-alpha-D-ribose 1-diphosphate [RHEA:10800]
  GMP + diphosphate = guanine + 5-phospho-alpha-D-ribose 1-diphosphate [RHEA:25424]
  IMP + diphosphate = hypoxanthine + 5-phospho-alpha-D-ribose 1-diphosphate [RHEA:17973]

Pathway: XMP biosynthesis via salvage pathway (purine metabolism) in Komagataeibacter diospyri.
